L-valine biosynthesis in Wallemia hederae

Class: Amino-acid biosynthesis. Proteins placed by automatic annotation (unreviewed entries).

Sub-pathway: L-valine from pyruvate
Step 1 of 4: acetolactate synthase (EC 2.2.1.6). Genes: E3P99_04013 (A0A4T0FBE8)
  2 pyruvate + H(+) = (2S)-2-acetolactate + CO2 [RHEA:25249]
Step 3 of 4: dihydroxy-acid dehydratase (EC 4.2.1.9). Genes: E3P99_03708 (A0A4T0FE81), E3P99_03146 (A0A4T0FHE3)
  (2R,3R)-2,3-dihydroxy-3-methylpentanoate = (S)-3-methyl-2-oxopentanoate + H2O [RHEA:27694]
  (2R)-2,3-dihydroxy-3-methylbutanoate = 3-methyl-2-oxobutanoate + H2O [RHEA:24809]

Not placed at a step:
Other members. Genes: E3P99_00089 (A0A4T0FXK0), E3P99_00038 (A0A4T0FY41)
